Organism: Ureibacillus thermosphaericus A1, genome GCF_002370195.2 (Bacilli); 10 of 18 orthologous groups of one pathway present.

- Pgi, Glucose-6-phosphate isomerase (COG0166; EC 5.3.1.9): UtA1_RS05975 (WP_197722748.1, 206 aa), UtA1_RS05990 (WP_126434563.1, 219 aa), UtA1_RS12955 (WP_096551451.1, 428 aa)
  alpha-D-glucose 6-phosphate = beta-D-fructose 6-phosphate
- PfkA, 6-phosphofructokinase, ATP- or PPi-dependent (COG0205; EC 2.7.1.11;EC 2.7.1.90): UtA1_RS13175 (WP_096551507.1, 319 aa)
  beta-D-fructose 6-phosphate + ATP = beta-D-fructose 1,6-bisphosphate + ADP + H(+); beta-D-fructose 6-phosphate + diphosphate = beta-D-fructose 1,6-bisphosphate + phosphate + H(+)
- RbsK, 6-phosphofructokinase, ribokinase family (COG0524; EC 2.7.1.11): UtA1_RS09710 (WP_016839422.1, 293 aa)
  beta-D-fructose 6-phosphate + ATP = beta-D-fructose 1,6-bisphosphate + ADP + H(+)
- Fba, Fructose bisphosphate aldolase, class II (COG0191; EC 4.1.2.13): UtA1_RS05630 (WP_016837264.1, 285 aa)
  beta-D-fructose 1,6-bisphosphate = D-glyceraldehyde 3-phosphate + dihydroxyacetone phosphate
- TpiA, Triosephosphate isomerase (COG0149; EC 5.3.1.1): UtA1_RS14925 (WP_096551863.1, 253 aa)
  D-glyceraldehyde 3-phosphate = dihydroxyacetone phosphate
- GapA, Glyceraldehyde-3-phosphate dehydrogenase (COG0057; EC 1.2.1.12): UtA1_RS13075 (WP_096551483.1, 339 aa), UtA1_RS14935 (WP_096551867.1, 337 aa)
  D-glyceraldehyde 3-phosphate + phosphate + NAD(+) = (2R)-3-phospho-glyceroyl phosphate + NADH + H(+)
- Pgk, 3-phosphoglycerate kinase (COG0126; EC 2.7.2.3): UtA1_RS14930 (WP_096551865.1, 394 aa)
  (2R)-3-phosphoglycerate + ATP = (2R)-3-phospho-glyceroyl phosphate + ADP
- GpmI, Phosphoglycerate mutase, BPG-independent (COG0696; EC 5.4.2.12): UtA1_RS14920 (WP_096551861.1, 513 aa)
  (2R)-2-phosphoglycerate = (2R)-3-phosphoglycerate
- Eno, Enolase (COG0148; EC 4.2.1.11): UtA1_RS14915 (WP_096551859.1, 431 aa)
  (2R)-2-phosphoglycerate = phosphoenolpyruvate + H2O
- PykF, Pyruvate kinase (COG0469; EC 2.7.1.40): UtA1_RS13170 (WP_016837127.1, 586 aa)
  pyruvate + ATP = phosphoenolpyruvate + ADP + H(+)
Not found in this genome: Glk (COG0837), Hxk (COG5026), OxdD (COG2140), Pfk2 (COG4809), Fba1 (COG3588), FbaB (COG1830), GpmA (COG0588), ApgM (COG3635)

Pathway or system: Glycolysis.
